# Integrin signaling - Oryzias melastigma (Indian medaka)
KEGG pathway oml04518
Organism: Oryzias melastigma (Indian medaka) (Eukaryotes > Animals > Fishes > other Teleostei)
Derived from the reference map by orthology, which does not show that the pathway is active here.

## Interactions and regulation (reference wiring, genes placed by orthology)
lamc3 group (lamc3, lamb4, lama2, lama5, lama4, lamb1a, lamb1b, lamb2l, lamb2, lamc1, lamc2, 112147734 [LAMA3_5], 112144579 [LAMB3]) activates the complex of itgb1a + itga3b/112153928 [ITGA3].
fn1a activates the complex of itgb1a + itga5/112145770 [ITGA5].
fn1a activates the complex of itgav + itgb1a.
col1a1b group (col1a1b, col1a2, col2a1b, col2a1a, col4a4, col4a3, col4a2, col4a1, col4a6, col4a5, col6a4a, col6a1, col6a2, col9a2, col9a1a, col9a3, 112138211 [COL1A], 112136679 [COL6A], 112137965 [COL6A], 112155062 [COL6A], 112136330 [COL9A], 112161829 [COL9A]) activates the complex of itgb1a + itga1.
lamc3 group activates the complex of itgb1a + itga1.
col1a1b group activates the complex of itga2.2 + itgb1a.
lamc3 group activates the complex of itga2.2 + itgb1a.
chad activates the complex of itga2.2 + itgb1a.
reln activates the complex of itgb1a + itga3b/112153928 [ITGA3].
thbs3a group (thbs3a, thbs4a, thbs2a, thbs4b, 112150733 [THBS2S], 112154117 [THBS2S], 112147575 [THBS1], 112158403 [THBS1]) activates the complex of itgb1a + itga3b/112153928 [ITGA3].
lamc3 group activates the complex of itgb1a + itga6a/112147446 [ITGA6]/112153693 [ITGA6].
tncb/tnr activates the complex of itga9 + itgb1a.
112137453 [C3] group (112137453 [C3], 112137454 [C3], 112137455 [C3], 112137456 [C3]) activates the complex of 112154082 [ITGAM]/112154083 [ITGAM] + itgb2.
fga/fgb/fgg activates the complex of 112154082 [ITGAM]/112154083 [ITGAM] + itgb2.
fn1a activates the complex of itga8 + itgb1a.
vtnb/vtna activates the complex of itga8 + itgb1a.
tncb/tnr activates the complex of itga8 + itgb1a.
fbn1 activates the complex of itgb1a + itga5/112145770 [ITGA5].
thbs3a group activates the complex of itgb1a + itga5/112145770 [ITGA5].
vtnb/vtna activates the complex of itgav + itgb1a.
vtnb/vtna activates the complex of itgav + 112146702 [ITGB3]/112154448 [ITGB3].
fn1a activates the complex of itgav + 112146702 [ITGB3]/112154448 [ITGB3].
vwf activates the complex of itgav + 112146702 [ITGB3]/112154448 [ITGB3].
col1a1b group activates the complex of itga10 + itgb1a.
col1a1b group activates the complex of itga11a/112151709 [ITGA11] + itgb1a.
lamc3 group activates the complex of itgb1a + itga7.
lamc3 group activates the complex of itga6a/112147446 [ITGA6]/112153693 [ITGA6] + itgb4.
fn1a activates itga4.
fn1a activates the complex of itgb1a + itga4.
thbs3a group activates the complex of itgb1a + itga4.
112137453 [C3] group activates itgb2.
fga/fgb/fgg activates itgb2.
fga/fgb/fgg activates itgb2.
The complex of npnta/112156397 [NPNT] + frem1b group (frem1b, frem2a, frem2b, frem1a) + fras1 activates the complex of itga8 + itgb1a.
fn1a activates 112146702 [ITGB3]/112154448 [ITGB3].
vwf activates 112146702 [ITGB3]/112154448 [ITGB3].
thbs3a group activates 112146702 [ITGB3]/112154448 [ITGB3].
fga/fgb/fgg activates 112146702 [ITGB3]/112154448 [ITGB3].
thbs3a group activates the complex of itgav + 112146702 [ITGB3]/112154448 [ITGB3].
vtnb/vtna activates the complex of itgav + itgb5.
fga/fgb/fgg activates the complex of itgav + 112146702 [ITGB3]/112154448 [ITGB3].
tgfb1a activates the complex of itgav + itgb5.
fn1a activates itgb2.
vtnb/vtna activates 112146702 [ITGB3]/112154448 [ITGB3].
fn1a activates the complex of itgb6 + itgav.
tncb/tnr activates the complex of itgb6 + itgav.
fn1a activates the complex of itgb8/112141549 [ITGB8] + itgav.
tgfb1a activates the complex of itgb6 + itgav.
tgfb1a activates the complex of itgb8/112141549 [ITGB8] + itgav.
chad group (lamc3, chad, col1a1b, col1a2, col2a1b, col2a1a, col4a4, col4a3, col4a2, col4a1, col4a6, col4a5, col6a4a, col6a1, col6a2, col9a2, col9a1a, col9a3, thbs3a, thbs4a, thbs2a, thbs4b, frem1b, frem2a, frem2b, frem1a, fbn1, fga, fgb, fgg, lamb4, fn1a, npnta, lama2, tncb, tnr, lama5, lama4, lamb1a, lamb1b, lamb2l, lamb2, lamc1, lamc2, reln, tgfb1a, vtnb, vtna, vwf, fras1, cdh1, 112138211 [COL1A], 112136679 [COL6A], 112137965 [COL6A], 112155062 [COL6A], 112136330 [COL9A], 112161829 [COL9A], 112150733 [THBS2S], 112154117 [THBS2S], 112156397 [NPNT], 112147734 [LAMA3_5], 112144579 [LAMB3], 112147575 [THBS1], 112158403 [THBS1], 112137453 [C3], 112137454 [C3], 112137455 [C3], 112137456 [C3], 112137332 [CDH1], 112137669 [CDH1], 112137670 [CDH1], 112139621 [CDH1], 112154405 [CDH1]) activates the complex of itgb1a group (itgb1a, itgb2, itgb4, itgb5, itgb6, itgb8, 112146702 [ITGB3], 112154448 [ITGB3], 112141549 [ITGB8]) + itga11a group (itga11a, itga6a, itga1, itga2.2, itga3b, itga4, itga5, itga7, itga9, zmp:0000001082, itgav, itga10, itga8, 112151709 [ITGA11], 112147446 [ITGA6], 112153693 [ITGA6], 112153928 [ITGA3], 112145770 [ITGA5], 112141038 [ITGAL], 112157043 [ITGAL], 112154082 [ITGAM], 112154083 [ITGAM]).
The complex of itgb1a group + itga11a group activates flna/flnba, tln2b/tln2a/tln1, 112154277 [VCL]/112162016 [VCL], pxna/pxnb, actn1/actn4, fermt2/fermt1/fermt3b, the complex of parvaa/parvb/parvg + 112155345 [LIMS1_2]/112160776 [LIMS1_2] + ilk/112149471 [ILK], ptk2aa/112143206 [PTK2] and src/112144970 [SRC].
pxna/pxnb activates actb1/actb2/112138173 [ACTB_G1].
112154277 [VCL]/112162016 [VCL] activates actb1/actb2/112138173 [ACTB_G1].
tln2b/tln2a/tln1 activates actb1/actb2/112138173 [ACTB_G1].
flna/flnba activates actb1/actb2/112138173 [ACTB_G1].
The complex of parvaa/parvb/parvg + 112155345 [LIMS1_2]/112160776 [LIMS1_2] + ilk/112149471 [ILK] activates actb1/actb2/112138173 [ACTB_G1] and arhgef6.
arhgef6 activates rac2 group (rac2, rac3b, 112146454 [RAC1], 112146455 [RAC1], 112154486 [RAC1]) and cdc42l group (cdc42l, cdc42, 112137131 [CDC42], 112139281 [CDC42], 112159133 [CDC42]).
cdc42l group indirectly activates actb1/actb2/112138173 [ACTB_G1].
rac2 group indirectly activates actb1/actb2/112138173 [ACTB_G1].
actn1/actn4 activates actb1/actb2/112138173 [ACTB_G1].
src/112144970 [SRC] activates pik3r3b group (pik3r3b, pik3r1, pik3cb, pik3cd, 112138447 [PIK3R1_2_3], 112147562 [PIK3R1_2_3], 112150308 [PIK3R1_2_3], 112147412 [PIK3CA_B_D], 112150459 [PIK3CA_B_D]).
pik3r3b group indirectly activates akt2 group (akt2, akt1, akt3b, akt3a, 112140005 [AKT]).
akt2 group activates mtor by phosphorylation.
ptk2aa/112143206 [PTK2] activates pik3r3b group.
ilk/112149471 [ILK] inhibits gsk3ba by phosphorylation.
ilk/112149471 [ILK] activates akt2 group by phosphorylation.
gsk3ba inhibits ctnnb1/112161708 [CTNNB1] by phosphorylation.
ctnnb1/112161708 [CTNNB1] indirectly activates ccnd1 group (ccnd1, ccndx, ccnd2a, ccnd3, 112154304 [CCND2]).
egf group (egf, vegfc, vegfd, hgfb, igf1, pdgfab, pdgfba, pgfb, pdgfc, pdgfd, vegfba, vegfab, 112160057 [VEGFC_D], 112158927 [IGF1], 112137135 [PDGFA]) activates egfra group (egfra, erbb2, flt1, kdrl, flt4, igf1ra, igf1rb, kdr, met, pdgfra, pdgfrb, 112151354 [EGFR], 112136844 [PDGFRB]).
egfra group binds nck2a.
nck2a binds 112155345 [LIMS1_2]/112160776 [LIMS1_2].

## Genes
pik3cb (112136442): phosphatidylinositol 4,5-bisphosphate 3-kinase catalytic subunit beta isoform [K00922; EC 2.7.1.153]
112147412: phosphatidylinositol 4,5-bisphosphate 3-kinase catalytic subunit alpha isoform [K00922; EC 2.7.1.153]
112150459: phosphatidylinositol 4,5-bisphosphate 3-kinase catalytic subunit alpha isoform [K00922; EC 2.7.1.153]
pik3cd (112159170): phosphatidylinositol 4,5-bisphosphate 3-kinase catalytic subunit delta isoform isoform X3 [K00922; EC 2.7.1.153]
ctnnb1 (112143403): catenin beta 1 [K02105]
112161708: catenin beta 1 [K02105]
112138447: phosphatidylinositol 3-kinase regulatory subunit alpha [K02649]
112147562: phosphatidylinositol 3-kinase regulatory subunit gamma [K02649]
pik3r3b (112150193): phosphoinositide-3-kinase, regulatory subunit 3b (gamma) isoform X1 [K02649]
112150308: phosphatidylinositol 3-kinase regulatory subunit gamma isoform X1 [K02649]
pik3r1 (112163049): phosphatidylinositol 3-kinase regulatory subunit alpha [K02649]
gsk3ba (112155060): glycogen synthase kinase-3 beta isoform X1 [K03083; EC 2.7.11.26]
vwf (112152422): von Willebrand factor [K03900]
fga (112156153): fibrinogen alpha chain [K03903]
fgb (112156452): fibrinogen beta chain [K03904]
fgg (112137600): fibrinogen gamma chain [K03905]
112137453: complement C3 isoform X1 [K03990]
112137454: complement C3 [K03990]
112137455: complement C3 [K03990]
112137456: complement C3 isoform X1 [K03990]
egf (112141457): epidermal growth factor [K04357]
112137135: platelet-derived growth factor subunit A [K04359]
pdgfab (112147005): platelet-derived growth factor subunit A [K04359]
egfra (112147305): epidermal growth factor receptor [K04361; EC 2.7.10.1]
112151354: melanoma receptor tyrosine-protein kinase [K04361; EC 2.7.10.1]
pdgfra (112137012): platelet-derived growth factor receptor alpha [K04363; EC 2.7.10.1]
112146454: ras-related C3 botulinum toxin substrate 1 [K04392]
112146455: ras-related C3 botulinum toxin substrate 1 [K04392]
112154486: ras-related C3 botulinum toxin substrate 1 [K04392]
112137131: cell division control protein 42 homolog [K04393]
112139281: cell division control protein 42 homolog [K04393]
cdc42l (112143725): cell division cycle 42, like [K04393]
cdc42 (112144774): cell division control protein 42 homolog isoform X1 [K04393]
112159133: cell division control protein 42 homolog isoform X1 [K04393]
flna (112159717): filamin-A isoform X1 [K04437]
112140005: RAC-beta serine/threonine-protein kinase [K04456; EC 2.7.11.1]
akt2 (112149157): RAC-beta serine/threonine-protein kinase [K04456; EC 2.7.11.1]
akt1 (112154973): RAC-alpha serine/threonine-protein kinase [K04456; EC 2.7.11.1]
akt3b (112157322): RAC-gamma serine/threonine-protein kinase [K04456; EC 2.7.11.1]
akt3a (112161991): RAC-gamma serine/threonine-protein kinase isoform X1 [K04456; EC 2.7.11.1]
ccnd1 (112141930): G1/S-specific cyclin-D1 [K04503]
thbs3a (112136544): thrombospondin-3a isoform X1 [K04659]
thbs4a (112148514): thrombospondin-4a [K04659]
112150733: cartilage oligomeric matrix protein [K04659]
112154117: thrombospondin-2 isoform X3 [K04659]
thbs2a (112162114): thrombospondin-2 isoform X1 [K04659]
thbs4b (112163141): thrombospondin-4-B [K04659]
erbb2 (112154010): receptor tyrosine-protein kinase erbB-2 [K05083; EC 2.7.10.1]
igf1ra (112152311): insulin-like growth factor 1a receptor isoform X2 [K05087; EC 2.7.10.1]
igf1rb (112160640): LOW QUALITY PROTEIN: insulin-like growth factor 1 receptor [K05087; EC 2.7.10.1]
112136844: platelet-derived growth factor receptor beta [K05089; EC 2.7.10.1]
pdgfrb (112153320): platelet-derived growth factor receptor beta [K05089; EC 2.7.10.1]
flt1 (112151381): vascular endothelial growth factor receptor 1 isoform X1 [K05096; EC 2.7.10.1]
kdrl (112153421): vascular endothelial growth factor receptor kdr-like [K05096; EC 2.7.10.1]
flt4 (112153290): vascular endothelial growth factor receptor 3 isoform X1 [K05097; EC 2.7.10.1]
kdr (112136996): vascular endothelial growth factor receptor 2 isoform X1 [K05098; EC 2.7.10.1]
met (112139178): hepatocyte growth factor receptor [K05099; EC 2.7.10.1]
vegfba (112153560): vascular endothelial growth factor A [K05448]
vegfab (112157970): vascular endothelial growth factor A [K05448]
vegfc (112156949): vascular endothelial growth factor C/D [K05449]
112160057: vascular endothelial growth factor C/D [K05449]
vegfd (112160898): vascular endothelial growth factor C/D [K05449]
pdgfc (112139723): platelet derived growth factor C/D [K05450]
pdgfd (112149011): platelet derived growth factor C/D [K05450]
igf1 (112157480): insulin-like growth factor 1 [K05459]
112158927: insulin-like growth factor 1 [K05459]
hgfb (112152912): hepatocyte growth factor [K05460]
lamc1 (112144244): laminin, gamma 1 [K05635]
lamb1a (112141156): laminin, beta 1 [K05636]
lamb1b (112155259): laminin, beta 1 [K05636]
lama2 (112158177): laminin subunit alpha-2 [K05637]
cdh1 (112137331): cadherin-1 [K05689]
112137332: cadherin-1 [K05689]
112137669: cadherin-1 [K05689]
112137670: B-cadherin [K05689]
112139621: cadherin-1 [K05689]
112154405: cadherin-1-like [K05689]
actb1 (112137204): actin, cytoplasmic 1 [K05692]
112138173: actin, cytoplasmic 2 [K05692]
actb2 (112146789): actin, cytoplasmic 2 [K05692]
actn1 (112148205): alpha-actinin-1 isoform X1 [K05699]
actn4 (112149519): alpha-actinin-4 isoform X1 [K05699]
112154277: vinculin [K05700]
112162016: vinculin isoform X1 [K05700]
112144970: proto-oncogene tyrosine-protein kinase Src isoform X1 [K05704; EC 2.7.10.2]
src (112158705): proto-oncogene tyrosine-protein kinase Src isoform X1 [K05704; EC 2.7.10.2]
fn1a (112154941): fibronectin 1a [K05717]
112141038: integrin alpha-D [K05718]
zmp:0000001082 (112157039): integrin alpha-D isoform X1 [K05718]
112157043: integrin alpha-L [K05718]
itgb1a (112151397): integrin beta-1a isoform X1 [K05719]
ptk2aa (112138958): protein tyrosine kinase 2aa isoform X1 [K05725; EC 2.7.10.2]
112143206: focal adhesion kinase 1 isoform X9 [K05725; EC 2.7.10.2]
arhgef6 (112153302): Rho guanine nucleotide exchange factor 6 [K05729]
pxna (112144986): paxillin a [K05760]
pxnb (112148168): uncharacterized protein pxnb [K05760]
112138211: collagen alpha-1(I) chain [K06236]
col1a1b (112154218): collagen, type I, alpha 1b [K06236]
col1a2 (112162784): collagen alpha-2(I) chain [K06236]
col4a4 (112149682): collagen alpha-4(IV) chain isoform X1 [K06237]
col4a3 (112149958): collagen alpha-5(IV) chain [K06237]
col4a2 (112155378): collagen alpha-2(IV) chain isoform X1 [K06237]
col4a1 (112155380): collagen alpha-1(IV) chain [K06237]
col4a6 (112155846): collagen alpha-6(IV) chain [K06237]
col4a5 (112155948): collagen alpha-5(IV) chain isoform X1 [K06237]
col6a4a (112136582): collagen alpha-6(VI) chain isoform X1 [K06238]
112136679: collagen alpha-6(VI) chain [K06238]
112137965: collagen alpha-3(VI) chain isoform X1 [K06238]
col6a1 (112147621): collagen alpha-1(VI) chain [K06238]
col6a2 (112147656): collagen alpha-2(VI) chain [K06238]
112155062: collagen alpha-2(VI) chain isoform X1 [K06238]
lama5 (112140863): laminin, alpha 3/5 [K06240]
112147734: laminin, alpha 3/5 [K06240]
lama4 (112158146): laminin, alpha 4 [K06241]
lamb2l (112158862): laminin, beta 2 [K06243]
lamb2 (112159757): laminin, beta 2 [K06243]
112144579: laminin, beta 3 [K06244]
lamb4 (112151856): laminin, beta 4 [K06245]
lamc2 (112144205): laminin, gamma 2 [K06246]
lamc3 (112163024): laminin, gamma 3 [K06247]
chad (112154393): chondroadherin [K06248]
reln (112151981): reelin [K06249; EC 3.4.21.-]
vtnb (112142943): vitronectin b [K06251]
vtna (112149531): vitronectin a [K06251]
tncb (112142074): tenascin isoform X1 [K06252]
tnr (112147342): tenascin-R isoform X1 [K06252]
tln2b (112152393): talin-2 isoform X1 [K06271]
tln2a (112160508): talin-2a isoform X1 [K06271]
tln1 (112162975): talin-1 isoform X1 [K06271]
ilk (112142591): integrin-linked protein kinase [K06272; EC 2.7.11.1]
112149471: integrin-linked protein kinase [K06272; EC 2.7.11.1]
parvaa (112141160): parvin, alpha a [K06275]
parvb (112152026): beta-parvin isoform X1 [K06275]
parvg (112152028): gamma-parvin [K06275]
112154082: integrin alpha-M isoform X1 [K06461]
112154083: integrin alpha-M [K06461]
itgb2 (112154917): integrin beta-2 [K06464]
itga1 (112163365): integrin alpha-1 [K06480]
itga2.2 (112148294): integrin alpha-2 [K06481]
112153928: integrin alpha-3 [K06482]
itga3b (112154490): integrin alpha-3b isoform X1 [K06482]
itga4 (112155051): integrin alpha-4 [K06483]
112145770: integrin alpha-5 [K06484]
itga5 (112158870): integrin alpha-5 isoform X2 [K06484]
112147446: integrin alpha-6 isoform X1 [K06485]
112153693: integrin alpha-6 [K06485]
itga6a (112155436): integrin alpha-6 isoform X1 [K06485]
itgav (112154815): integrin alpha-V [K06487]
112146702: integrin beta-3 [K06493]
112154448: integrin beta-3 [K06493]
itgb4 (112141348): integrin beta-4 isoform X1 [K06525]
itga7 (112145140): integrin alpha-7 isoform X1 [K06583]
itga8 (112143333): integrin alpha-8 [K06584]
itga9 (112161424): integrin alpha-9 [K06585]
itga10 (112143809): integrin alpha-10 [K06586]
112151709: integrin alpha-11 isoform X2 [K06587]
itga11a (112161145): integrin alpha-11a [K06587]
itgb5 (112140932): integrin beta-5 [K06588]
itgb6 (112161279): integrin beta-6 [K06589]
itgb8 (112137373): integrin beta-8 [K06591]
112141549: integrin beta-8-like [K06591]
112156397: nephronectin [K06824]
npnta (112157298): nephronectin [K06824]
fbn1 (112160628): fibrillin-1 isoform X3 [K06825]
mtor (112158714): serine/threonine-protein kinase mTOR isoform X1 [K07203; EC 2.7.11.1]
rac2 (112137136): Ras-related C3 botulinum toxin substrate 2 [K07860]
rac3b (112162359): Ras-related C3 botulinum toxin substrate 3 [K07861]
112136330: collagen alpha-1(IX) chain isoform X1 [K08131]
col9a2 (112137907): collagen alpha-2(IX) chain [K08131]
col9a1a (112157493): collagen, type IX, alpha 1a [K08131]
col9a3 (112159103): collagen alpha-3(IX) chain [K08131]
112161829: collagen alpha-1(IX) chain isoform X2 [K08131]
ccndx (112146031): cyclin Dx [K10151]
ccnd2a (112152245): G1/S-specific cyclin-D2a [K10151]
112154304: G1/S-specific cyclin-D2 [K10151]
ccnd3 (112144604): G1/S-specific cyclin-D3 [K10152]
tgfb1a (112149754): transforming growth factor, beta 1a [K13375]
112147575: thrombospondin-1 [K16857]
112158403: thrombospondin-1 [K16857]
pgfb (112148046): placenta growth factor [K16859]
fermt1 (112158390): fermitin family homolog 1 [K17082]
fermt2 (112157485): fermitin family homolog 2 isoform X1 [K17083]
fermt3b (112153507): fermitin family homolog 3b [K17084]
pdgfba (112137103): platelet-derived growth factor subunit B [K17386]
col2a1b (112145156): collagen type II alpha [K19719]
col2a1a (112159712): collagen type II alpha [K19719]
nck2a (112155470): NCK adaptor protein 2 [K19862]
112155345: LIM and senescent cell antigen-like-containing domain protein 1 isoform X3 [K23354]
112160776: LIM and senescent cell antigen-like-containing domain protein 1 [K23354]
fras1 (112137805): extracelluar matrix protein FRAS1 [K23379]
frem1b (112136783): FRAS1-related extracelluar matrix protein 1/2 [K23380]
frem2a (112138950): FRAS1-related extracelluar matrix protein 1/2 [K23380]
frem2b (112149316): FRAS1-related extracelluar matrix protein 1/2 [K23380]
frem1a (112156244): FRAS1-related extracelluar matrix protein 1/2 [K23380]
flnba (112144623): filamin-B isoform X1 [K27392]
